GDP-L-fucose biosynthesis via de novo pathway in Methanohalophilus mahii DSM 5219

Class: Nucleotide-sugar biosynthesis. Proteins placed by automatic annotation (unreviewed entries).

Sub-pathway: GDP-L-fucose from GDP-alpha-D-mannose
Step 2 of 2: GDP-L-fucose synthase (EC 1.1.1.271). Genes: fcl (Mmah_0089, D5E8W6)
  GDP-beta-L-fucose + NADP(+) = GDP-4-dehydro-alpha-D-rhamnose + NADPH + H(+) [RHEA:18885]
